N(7)-methylguanine-tRNA biosynthesis in Nocardioides soli

Class: tRNA modification. Proteins placed by automatic annotation (unreviewed entries).

Member: tRNA (guanine(46)-N(7))-methyltransferase (EC 2.1.1.33). Genes: trmB (FHU40_001864, A0A7W4Z0M7)
  guanosine(46) in tRNA + S-adenosyl-L-methionine = N(7)-methylguanosine(46) in tRNA + S-adenosyl-L-homocysteine [RHEA:42708]
